Amino acid metabolism > biosynthesis > glutamate family > glutamate-derived amino acids > proline
Utricularia gibba, MapMan bin assignment (PLAZA 5.0)

Identifier: 4.1.1.1.4
Parent bin: Amino acid metabolism > biosynthesis > glutamate family > glutamate-derived amino acids
Child terms with annotated genes: Amino acid metabolism > biosynthesis > glutamate family > glutamate-derived amino acids > proline > main pathway (3)

Amino acid metabolism > biosynthesis > glutamate family > glutamate-derived amino acids > proline > main pathway (3):
- unitig_22.g6673
- unitig_26.g8850
- unitig_8.g3309
